Sulfur metabolism - Candidatus Nitrospira neomarina
KEGG pathway nneo00920
Organism: Candidatus Nitrospira neomarina (Prokaryotes > Bacteria > Nitrospirota > Nitrospira)
Genes are placed on KEGG's reference pathway by orthology. The organism may not use every step.
Class: Metabolism > Energy metabolism

Sulfur is an essential element for life and the metabolism of organic sulfur compounds plays an important role in the global sulfur cycle. Sulfur occurs in various oxidation states ranging from +6 in sulfate to -2 in sulfide (H2S). Sulfate reduction can occur in both an energy consuming assimilatory pathway and an energy producing dissimilatory pathway. The assimilatory pathway, which is found in a wide range of organisms, produces reduced sulfur compounds for the biosynthesis of S-containing amino acids and does not lead to direct excretion of sulfide. In the dissimilatory pathway, which is restricted to obligatory anaerobic bacterial and archaeal lineages, sulfate (or sulfur) is the terminal electron acceptor of the respiratory chain producing large quantities of inorganic sulfide. Both pathways start from the activation of sulfate by reaction with ATP to form adenylyl sulfate (APS). In the assimilatory pathway APS is converted to 3'-phosphoadenylyl sulfate (PAPS) and then reduced to sulfite, and sulfite is further reduced to sulfide by the assimilatory sulfite reductase. In the dissimilatory pathway APS is directly reduced to sulfite, and sulfite is further reduced to sulfide by the dissimilatory sulfite reductase. The capacity for oxidation of sulfur is quite widespread among bacteria and archaea, comprising phototrophs and chemolithoautotrophs. The SOX (sulfur-oxidation) system is a well-known sulfur oxidation pathway and is found in both photosynthetic and non-photosynthetic sulfur-oxidizing bacteria. Green sulfur bacteria and purple sulfur bacteria carry out anoxygenic photosynthesis with reduced sulfur compounds such as sulfide and elemental sulfur, as well as thiosulfate (in some species with the SOX system), as the electron donor for photoautotrophic growth. In some chemolithoautotrophic sulfur oxidizers (such as Thiobacillus denitrificans), it has been suggested that dissimilatory sulfur reduction enzymes operate in the reverse direction, forming a sulfur oxidation pathway from sulfite to APS and then to sulfate.

Assimilatory sulfate reduction, sulfate => H2S (module M00176, complete in this genome)
(1) Sulfate <=> Adenylyl sulfate. ATP + Sulfate <=> Diphosphate + Adenylyl sulfate (R00529, EC 2.7.7.4). Catalysed by bifunctional enzyme CysN/CysC: PQG83_13970; sulfate adenylyltransferase subunit 2: PQG83_13965.
(2) Adenylyl sulfate => 3'-Phosphoadenylyl sulfate. ATP + Adenylyl sulfate <=> ADP + 3'-Phosphoadenylyl sulfate (R00509, EC 2.7.1.25). Catalysed by bifunctional enzyme CysN/CysC: PQG83_13970.
(3) 3'-Phosphoadenylyl sulfate => Sulfite. Thioredoxin + 3'-Phosphoadenylyl sulfate <=> Thioredoxin disulfide + Sulfite + Adenosine 3',5'-bisphosphate (R02021, EC 1.8.4.8). Catalysed by phosphoadenosine phosphosulfate reductase: PQG83_13950.
(4) Sulfite <=> Hydrogen sulfide. Hydrogen sulfide + 6 Oxidized ferredoxin + 3 H2O <=> Sulfite + 6 Reduced ferredoxin + 6 H+ (R00859, EC 1.8.7.1). Catalysed by sulfite reductase (ferredoxin): PQG83_13945.

Cysteine biosynthesis, serine => cysteine (module M00021, complete in this genome)
(1) L-Serine => O-Acetyl-L-serine. L-Serine + Acetyl-CoA <=> O-Acetyl-L-serine + CoA (R00586, EC 2.3.1.30). Catalysed by serine O-acetyltransferase: cysE (PQG83_03860).
(2) O-Acetyl-L-serine + Hydrogen sulfide => L-Cysteine. O-Acetyl-L-serine + Hydrogen sulfide <=> L-Cysteine + Acetate (R00897, EC 2.5.1.47). Catalysed by cysteine synthase: cysK (PQG83_06730).

Further reactions
- Thiosulfate => Tetrathionate. 2 Thiosulfate + 2 Ferricytochrome c <=> Tetrathionate + 2 Ferrocytochrome c (R00029, EC 1.8.2.2). Catalysed by thiosulfate dehydrogenase: PQG83_05255.
- Thiosulfate => Sulfate. Thiosulfate + 5 H2O + 8 Ferricytochrome c <=> 2 Sulfate + 8 Ferrocytochrome c + 10 H+ (R10151). Catalysed by S-sulfosulfanyl-L-cysteine sulfohydrolase: PQG83_10195.
- Sulfate <=> Adenylyl sulfate. ADP + Sulfate <=> Orthophosphate + Adenylyl sulfate (R00530, EC 2.7.7.5). Catalysed by sulfate adenylyltransferase (ADP) / ATP adenylyltransferase: PQG83_00085.
- 3'-Phosphoadenylyl sulfate => Adenylyl sulfate. 3'-Phosphoadenylyl sulfate + H2O <=> Adenylyl sulfate + Orthophosphate (R00508, EC 3.1.3.7). Catalysed by 3'(2'), 5'-bisphosphate nucleotidase: PQG83_13530.
- Sulfite => Sulfate. Sulfite + H2O + 2 Ferricytochrome c <=> Sulfate + 2 Ferrocytochrome c + 2 H+ (R00528, EC 1.8.2.1). Catalysed by sulfite dehydrogenase (cytochrome) subunit A: PQG83_16320.
- Methanethiol => Dimethyl sulfide. S-Adenosyl-L-methionine + Methanethiol <=> S-Adenosyl-L-homocysteine + Dimethyl sulfide (R11546, EC 2.1.1.334). Catalysed by methanethiol S-methyltransferase: PQG83_20545.

Compounds on the reference map, across all species
Acetate; Succinate; 3'-Phosphoadenylyl sulfate; Adenosine 3',5'-bisphosphate; Sulfate; L-Serine; L-Methionine; Acetaldehyde; Sulfur; Sulfite; L-Cysteine; L-Homocysteine; Propanoate; Adenylyl sulfate; Taurine; L-Homoserine; Hydrogen sulfide; Thiosulfate; Methanethiol; Acrylic acid; Dimethyl sulfide; Propenoyl-CoA; O-Acetyl-L-serine; 3-Hydroxypropanoate; O-Succinyl-L-homoserine; 4-Methylthio-2-oxobutanoic acid; Trithionate; Tetrathionate; S-Methyl-L-methionine; 2-(Methylthio)ethanesulfonate; S,S-Dimethyl-beta-propiothetin; 3-(Methylthio)propanoate; Dimethyl sulfone; Dimethyl sulfoxide; Methanesulfonic acid; Alkanesulfonate; S-Sulfanylglutathione; Polysulfide; 3-(Methylthio)propanoyl-CoA; 3-(Methylthio)acryloyl-CoA; (2R)-2-Hydroxy-4-(methylsulfanyl)butanoate; (2R)-4-(Dimethylsulfaniumyl)-2-hydroxybutanoate; Protein-trisulfide; 3-Aminopropyl(dimethyl)sulfanium; 3-Dimethylsulfoniopropionaldehyde

Modules complete in this genome
- Cysteine biosynthesis, serine => cysteine (M00021)
- Assimilatory sulfate reduction, sulfate => H2S (M00176)

Related pathways
- Glycine, serine and threonine metabolism; Cysteine and methionine metabolism; Propanoate metabolism; Methane metabolism; Other carbon fixation pathways
